Transport, Outer Membrane Porin in Thermodesulfatator indicus DSM 15286
Subsystem of EMBL GEMs Thermodesulfatator indicus DSM 15286, a genome-scale metabolic model of Thermodesulfatator indicus DSM 15286. It holds 48 reactions and 1 gene.
The model file names no subsystems; reactions are grouped by the subsystem or pathway that their identifiers have in BiGG, VMH, KEGG or MetaCyc, so a group may be only a fragment of its pathway.

reaction | equation | compartment | EC | gene rule | PMID
Acetate transport via diffusion (extracellular to periplasm) | Acetate [extracellular space] <=> Acetate [periplasm] | several | - | WP_083817634.1 | -
Adenine transport via diffusion (extracellular to periplasm) | Adenine [extracellular space] <=> Adenine [periplasm] | several | - | - | -
Agmatine transport via diffusion (extracellular to periplasm) | Agmatine [extracellular space] <=> Agmatine [periplasm] | several | - | - | -
D-alanyl-D-alanine (DalaDala) transport via diffusion (extracellular to periplasm) | D-Alanyl-D-alanine [extracellular space] <=> D-Alanyl-D-alanine [periplasm] | several | - | - | -
GlcNAc-anhMurNAc transport via diffusion (extracellular to periplasm) | N-Acetyl-D-glucosamine(anhydrous)N-Acetylmuramic acid [extracellular space] <=> N-Acetyl-D-glucosamine(anhydrous)N-Acetylmuramic acid [periplasm] | several | - | - | -
Butyrate transport via diffusion (extracellular to periplasm) | Butyrate (n-C4:0) [extracellular space] <=> Butyrate (n-C4:0) [periplasm] | several | - | WP_083817634.1 | -
Calcium (Ca+2) transport via diffusion (extracellular to periplasm) | Calcium [extracellular space] <=> Calcium [periplasm] | several | 3.6.3.8 | WP_083817634.1 | -
Cadmium (Cd+2) transport via diffusion (extracellular to periplasm) | Cadmium [extracellular space] <=> Cadmium [periplasm] | several | - | WP_083817634.1 | -
Chitobiose transport via diffusion (extracellular to periplasm) | N,N'-diacetylchitobiose [extracellular space] <=> N,N'-diacetylchitobiose [periplasm] | several | - | - | -
Chloride (Cl-1) transport via diffusion (extracellular to periplasm) | Chloride [extracellular space] <=> Chloride [periplasm] | several | - | WP_083817634.1 | -
CO2 transport via diffusion (extracellular to periplasm) | CO2 [extracellular space] <=> CO2 [periplasm] | several | - | WP_083817634.1 | -
Cobalt (Co+2) transport via diffusion (extracellular to periplasm) | Co2+ [extracellular space] <=> Co2+ [periplasm] | several | - | WP_083817634.1 | -
Copper (Cu+2) transport via diffusion (extracellular to periplasm) | Cu2+ [extracellular space] <=> Cu2+ [periplasm] | several | - | WP_083817634.1 | -
Decanoate transport via diffusion (extracellular to periplasm) | Decanoate (n-C10:0) [extracellular space] <=> Decanoate (n-C10:0) [periplasm] | several | - | - | -
Ethanol transport via diffusion (extracellular to periplasm) | Ethanol [extracellular space] <=> Ethanol [periplasm] | several | - | WP_083817634.1 | -
Iron (II) transport via diffusion (extracellular to periplasm) | Fe2+ [extracellular space] <=> Fe2+ [periplasm] | several | - | WP_083817634.1 | -
Iron (III) transport via diffusion (extracellular to periplasm) | Fe3+ [extracellular space] <=> Fe3+ [periplasm] | several | - | WP_083817634.1 | -
Glycero-3-phosphoethanolamine transport via diffusion (extracellular to periplasm) | Sn-Glycero-3-phosphoethanolamine [extracellular space] <=> Sn-Glycero-3-phosphoethanolamine [periplasm] | several | - | - | -
D-glucuronat transport via diffusion (extracellular to periplasm) | D-Glucuronate [extracellular space] <=> D-Glucuronate [periplasm] | several | - | WP_083817634.1 | -
Glycerol transport via diffusion (extracellular to periplasm) | Glycerol [extracellular space] <=> Glycerol [periplasm] | several | - | WP_083817634.1 | -
Glutathione transport via diffusion (extracellular to periplasm) | Reduced glutathione [extracellular space] <=> Reduced glutathione [periplasm] | several | - | - | -
H2O transport via diffusion (extracellular to periplasm) | H2O [extracellular space] <=> H2O [periplasm] | several | - | WP_083817634.1 (can also be spontaneous) | -
Hydrogen transport via diffusion (extracellular to periplasm) | H2 [extracellular space] <=> H2 [periplasm] | several | - | WP_083817634.1 | -
L-histidine transport via diffusion (extracellular to periplasm) | L-Histidine [extracellular space] <=> L-Histidine [periplasm] | several | - | - | -
Proton transport via diffusion (extracellular to periplasm) | H+ [extracellular space] <=> H+ [periplasm] | several | - | WP_083817634.1 | -
Hypoxanthine transport via diffusion (extracellular to periplasm) | Hypoxanthine [extracellular space] <=> Hypoxanthine [periplasm] | several | - | WP_083817634.1 | -
L-isoleucine transport via diffusion (extracellular to periplasm) | L-Isoleucine [extracellular space] <=> L-Isoleucine [periplasm] | several | - | WP_083817634.1 | -
Potassium transport via diffusion (extracellular to periplasm) | Potassium [extracellular space] <=> Potassium [periplasm] | several | - | WP_083817634.1 | -
L-leucine transport via diffusion (extracellular to periplasm) | L-Leucine [extracellular space] <=> L-Leucine [periplasm] | several | - | WP_083817634.1 | -
L-lysine transport via diffusion (extracellular to periplasm) | L-Lysine [extracellular space] <=> L-Lysine [periplasm] | several | - | WP_083817634.1 | -
Methanol transport via diffusion (extracellular to periplasm) | Methanol [extracellular space] <=> Methanol [periplasm] | several | - | WP_083817634.1 | -
Magnesium (Mg+2) transport via diffusion (extracellular to periplasm) | Magnesium [extracellular space] <=> Magnesium [periplasm] | several | - | WP_083817634.1 | -
Manganese (Mn+2) transport via diffusion (extracellular to periplasm) | Mn2+ [extracellular space] <=> Mn2+ [periplasm] | several | - | WP_083817634.1 | -
Sodium transport via diffusion (extracellular to periplasm) | Sodium [extracellular space] <=> Sodium [periplasm] | several | - | WP_083817634.1 | -
Ammonia transport via diffusion (extracellular to periplasm) | Ammonium [extracellular space] <=> Ammonium [periplasm] | several | - | WP_083817634.1 (can also be spontaneous) | -
Nickel transport via diffusion (extracellular to periplasm) | Nickel [extracellular space] <=> Nickel [periplasm] | several | - | WP_083817634.1 | -
Nitrite transport via diffusion (extracellular to periplasm) | Nitrite [extracellular space] <=> Nitrite [periplasm] | several | - | WP_083817634.1 | -
Nitrate transport via diffusion (extracellular to periplasm) | Nitrate [extracellular space] <=> Nitrate [periplasm] | several | - | WP_083817634.1 | -
Octanoate transport via diffusion (extracellular to periplasm) | Octanoate (n-C8:0) [extracellular space] <=> Octanoate (n-C8:0) [periplasm] | several | - | - | -
Phosphate transport via diffusion (extracellular to periplasm) | Phosphate [extracellular space] <=> Phosphate [periplasm] | several | - | WP_083817634.1 | -
Propionate transport via diffusion | Propionate (n-C3:0) [extracellular space] <=> Propionate (n-C3:0) [periplasm] | several | - | WP_083817634.1 | -
Pyruvate transport via diffusion (extracellular to periplasm) | Pyruvate [extracellular space] <=> Pyruvate [periplasm] | several | - | WP_083817634.1 | -
L-serine transport via diffusion (extracellular to periplasm) | L-Serine [extracellular space] <=> L-Serine [periplasm] | several | - | - | -
Sulfate transport via diffusion (extracellular to periplasm) | Sulfate [extracellular space] <=> Sulfate [periplasm] | several | - | WP_083817634.1 | -
Tetrathionate transport via diffusion extracellular to periplasm | Tetrathionate [extracellular space] <=> Tetrathionate [periplasm] | several | - | - | -
Thiosulfate transport via diffusion (extracellular to periplasm) | Thiosulfate [extracellular space] <=> Thiosulfate [periplasm] | several | - | WP_083817634.1 | -
L-valine transport via diffusion (extracellular to periplasm) | L-Valine [extracellular space] <=> L-Valine [periplasm] | several | - | WP_083817634.1 | -
Zinc (Zn+2) transport via diffusion (extracellular to periplasm) | Zinc [extracellular space] <=> Zinc [periplasm] | several | - | WP_083817634.1 | -